L-threonine biosynthesis in Helicobacter hepaticus ATCC 51449

Class: Amino-acid biosynthesis. Proteins placed by automatic annotation (unreviewed entries).

Sub-pathway: L-threonine from L-aspartate
Step 1 of 5: aspartate kinase (EC 2.7.2.4). Genes: lysC (HH_0618, Q7VII7)
  L-aspartate + ATP = 4-phospho-L-aspartate + ADP [RHEA:23776]
Step 2 of 5: aspartate-semialdehyde dehydrogenase (EC 1.2.1.11). Genes: asd (HH_1874, Q7VF05)
  L-aspartate 4-semialdehyde + phosphate + NADP(+) = 4-phospho-L-aspartate + NADPH + H(+) [RHEA:24284]
Step 3 of 5: homoserine dehydrogenase (EC 1.1.1.3). Genes: hom (HH_1750, Q7VFC7)
  L-homoserine + NADP(+) = L-aspartate 4-semialdehyde + NADPH + H(+) [RHEA:15761]
